EMBL GEMs Bacillus manliponensis JCM 15802: Alternate Carbon Metabolism
Organism: Bacillus manliponensis JCM 15802
66 reactions and 63 genes.
The model file names no subsystems; reactions are grouped by the subsystem or pathway that their identifiers have in BiGG, VMH, KEGG or MetaCyc, so a group may be only a fragment of its pathway.

1. 2-dehydro-D-gluconate reductase (NADH) (2DGLCNRx)
   H+ + NADH + 2-Dehydro-D-gluconate → D-Gluconate + NAD+  (cytosol)
   Genes: WP_034644043.1

2. 5-dehydro-D-gluconate reductase (5DGLCNR), EC 1.1.1.69
   5-Dehydro-D-gluconate + H+ + NADPH ⇌ D-Gluconate + NADP+  (cytosol)
   Genes: WP_034638548.1 or WP_034639905.1

3. Gluconokinase (GNK), EC 2.7.1.12
   ATP + D-Gluconate → 6-Phospho-D-gluconate + ADP + H+  (cytosol)
   Genes: WP_034641277.1

4. 2-dehydro-D-gluconate reductase (NADPH) (2DGLCNRy), EC 1.1.1.215
   H+ + NADPH + 2-Dehydro-D-gluconate → D-Gluconate + NADP+  (cytosol)
   Genes: WP_034644043.1

5. 2hh24dd hydratase (2HH24DDH1)
   H2O + 2-Hydroxyhepta-2-4-dienedioate → 2,4-Dihydroxyhept-2-enedioate  (cytosol)
   Genes: WP_034638335.1

6. 2,4-dihydroxyhept-2-ene-1,7-dioic acid aldolase (DHEDAA), EC 4.1.2.52
   2,4-Dihydroxyhept-2-enedioate → Pyruvate + Succinic semialdehyde  (cytosol)

7. Methylisocitrate lyase (MCITL2), EC 4.1.3.30
   Methylisocitrate ⇌ Pyruvate + Succinate  (cytosol)
   Genes: WP_034641412.1

8. Arbutin 6-phosphate glucohydrolase (AB6PGH), EC 3.2.1.86
   Arbutin 6-phosphate + H2O → D-Glucose 6-phosphate + Hydroquinone  (cytosol)
   Genes: WP_034635171.1

9. Phosphoglucomutase (PGMT), EC 5.4.2.5
   D-Glucose 1-phosphate ⇌ D-Glucose 6-phosphate  (cytosol)
   Genes: WP_034641880.1

10. N-acetylmuramate 6-phosphate hydrolase (ACM6PH), EC 4.2.1.126
   N-acetylmuramate 6-phosphate + H2O → N-Acetyl-D-glucosamine 6-phosphate + D-Lactate  (cytosol)
   Genes: WP_034639392.1

11. N-acetylglucosamine-6-phosphate deacetylase (AGDC), EC 3.5.1.25
   N-Acetyl-D-glucosamine 6-phosphate + H2O → Acetate + D-Glucosamine 6-phosphate  (cytosol)
   Genes: WP_034636245.1

12. Glucosamine-6-phosphate deaminase (G6PDA), EC 3.5.99.6
   D-Glucosamine 6-phosphate + H2O → D-Fructose 6-phosphate + Ammonium  (cytosol)
   Genes: WP_034635923.1 or WP_034639934.1

13. D-fructose 6-phosphate phosphatase (F6PP)
   D-Fructose 6-phosphate + H2O → D-Fructose + Phosphate  (cytosol)
   Genes: WP_034635506.1 or WP_034635920.1 or WP_034635935.1 or WP_034636417.1 or WP_084158051.1

14. Hexokinase (D-fructose:ATP) (HEX7), EC 2.7.1.4
   ATP + D-Fructose → ADP + D-Fructose 6-phosphate + H+  (cytosol)
   Genes: WP_034638080.1

15. Mannose-6-phosphate isomerase (MAN6PI), EC 5.3.1.8
   D-Mannose 6-phosphate ⇌ D-Fructose 6-phosphate  (cytosol)
   Genes: WP_034638853.1 or WP_084157838.1

16. N-acetylmannosamine 6-phosphate epimerase (AMANAPEr), EC 5.1.3.9
   N-Acetyl-D-mannosamine 6-phosphate ⇌ N-Acetyl-D-glucosamine 6-phosphate  (cytosol)

17. Adenosine hydrolase (ADNUC), EC 3.2.2.8
   Adenosine + H2O → Adenine + D-Ribose  (cytosol)
   Genes: WP_034639970.1

18. Ribokinase (RBK), EC 2.7.1.15
   ATP + D-Ribose → ADP + H+ + Alpha-D-Ribose 5-phosphate  (cytosol)
   Genes: WP_034641772.1

19. Phosphopentomutase (PPM), EC 5.4.2, 5.4.2.2, 5.4.2.7
   Alpha-D-Ribose 1-phosphate ⇌ Alpha-D-Ribose 5-phosphate  (cytosol)
   Genes: WP_034635982.1

20. Ribose 5-phosphate phosphatase (R5PP)
   H2O + Alpha-D-Ribose 5-phosphate → Phosphate + D-Ribose  (cytosol)
   Genes: WP_034635506.1 or WP_034635920.1 or WP_034635935.1 or WP_034636417.1 or WP_084158051.1

21. Alcohol dehydrogenase (glycerol) (ALCD19), EC 1.1.1.72
   D-Glyceraldehyde + H+ + NADH ⇌ Glycerol + NAD+  (cytosol)
   Genes: WP_034638095.1

22. Glycerol kinase (GLYK), EC 2.7.1.30
   ATP + Glycerol → ADP + Glycerol 3-phosphate + H+  (cytosol)
   Genes: WP_034637283.1

23. Glycerol-3-phosphatase (G3PT), EC 3.1.3.21
   Glycerol 3-phosphate + H2O → Glycerol + Phosphate  (cytosol)
   Genes: WP_034635506.1 or WP_034635920.1 or WP_034635935.1 or WP_034636417.1 or WP_084158051.1

24. Alcohol dehydrogenase (butanol) (ALCD4), EC 1.1.1, 1.1.1.-
   NAD+ + Butanol ⇌ Butanal + H+ + NADH  (cytosol)
   Genes: WP_034638095.1 or WP_051758918.1

25. Aldehyde dehydrogenase (butanal, NAD) (ALDD4)
   Butanal + H2O + NAD+ → Butyrate (n-C4:0) + 2 H+ + NADH  (cytosol)
   Genes: WP_034639974.1

26. N-acetyl-D-mannosamine kinase (AMANK), EC 2.7.1.60
   N-Acetyl-D-mannosamine + ATP → N-Acetyl-D-mannosamine 6-phosphate + ADP + H+  (cytosol)
   Genes: WP_051758845.1

27. L-fucose isomerase (ARABDI), EC 5.3.1.3
   D Arabinose ⇌ D-Ribulose  (cytosol)
   Genes: WP_034635649.1

28. 6-phospho-beta-glucosidase (BGLA1)
   H2O + 6pgg c → D-Glucose 6-phosphate + D-Glucose  (cytosol)
   Genes: WP_034635171.1

29. 3,5-cyclic-nucleotide phosphodiesterase (CDGUNPD)
   H2O + Cyclic diguanosine monophosphate → H+ + 5-Phosphoguanylyl(3->5)guanosine  (cytosol)
   Genes: WP_034635350.1 or WP_034635453.1 or WP_034639088.1 or WP_034639676.1

30. Deoxyribokinase (DRBK), EC 2.7.1.15
   ATP + Deoxyribose → 2-Deoxy-D-ribose 5-phosphate + ADP + H+  (cytosol)
   Genes: WP_034641772.1

31. Deoxyribose-phosphate aldolase (DRPA), EC 4.1.2.4
   2-Deoxy-D-ribose 5-phosphate → Acetaldehyde + Glyceraldehyde 3-phosphate  (cytosol)
   Genes: WP_034638801.1

32. Aldehyde dehydrogenase (acetaldehyde, NAD) (ALDD2x), EC 1.2.1.5
   Acetaldehyde + H2O + NAD+ → Acetate + 2 H+ + NADH  (cytosol)
   Genes: WP_034637767.1 or WP_034639411.1 or WP_034639974.1

33. Tagatose-bisphosphate aldolase (TGBPA), EC 4.1.2.40
   D-Tagatose 1,6-biphosphate ⇌ Dihydroxyacetone phosphate + Glyceraldehyde 3-phosphate  (cytosol)

34. Alkaline phosphatase (ALKP), EC 3.1.3.2
   Dihydroxyacetone phosphate + H2O → Dihydroxyacetone + Phosphate  (cytosol)
   Genes: WP_034638752.1

35. Phosphopentomutase 2 (deoxyribose) (PPM2), EC 5.4.2.7
   2-Deoxy-D-ribose 1-phosphate ⇌ 2-Deoxy-D-ribose 5-phosphate  (cytosol)
   Genes: WP_034635982.1

36. Galactokinase (GALKr), EC 2.7.1.6
   ATP + D-Galactose ⇌ ADP + Alpha-D-Galactose 1-phosphate + H+  (cytosol)
   Genes: WP_034639464.1

37. Galactitol-1-phosphate dehydrogenase (GLTPD), EC 1.1.1.251, 1.1.1.
   Galactitol 1-phosphate + NAD+ ⇌ H+ + NADH + D-Tagatose 6-phosphate  (cytosol)

38. Phosphofructokinase (PFK_2), EC 2.7.1.56
   ATP + D-Tagatose 6-phosphate → ADP + H+ + D-Tagatose 1,6-biphosphate  (cytosol)
   Genes: WP_034639714.1 or WP_034639930.1

39. Glycine transaminase (GLYTA), EC 2.6.1.44
   L-Glutamate + Glyoxylate → 2-Oxoglutarate + Glycine  (cytosol)
   Genes: WP_034641455.1

40. Hydroxypyruvate reductase (NADH) (HPYRRx), EC 1.1.1.81
   H+ + Hydroxypyruvate + NADH → (R)-Glycerate + NAD+  (cytosol)
   Genes: WP_034636496.1 or WP_034644043.1

41. Tartronate semialdehyde reductase (TRSARr), EC 1.1.1.60
   2-Hydroxy-3-oxopropanoate + H+ + NADH ⇌ (R)-Glycerate + NAD+  (cytosol)
   Genes: WP_034641418.1

42. Hydroxypyruvate reductase (NADPH) (HPYRRy), EC 1.1.1.81
   H+ + Hydroxypyruvate + NADPH → (R)-Glycerate + NADP+  (cytosol)
   Genes: WP_034644043.1

43. Ketoinositol reductase (INOSR)
   Myo-Inositol + NADP+ ⇌ H+ + NADPH + 2-Inosose  (cytosol)
   Genes: WP_034640259.1

44. Lactaldehyde dehydrogenase (LCADi), EC 1.2.1.22
   H2O + L-Lactaldehyde + NAD+ → 2 H+ + L-Lactate + NADH  (cytosol)
   Genes: WP_034639974.1

45. Lacaldehyde reductase (S-propane-1,2-diol forming) (LCARS), EC 1.1.1.77
   H+ + L-Lactaldehyde + NADH ⇌ (S)-Propane-1,2-diol + NAD+  (cytosol)
   Genes: WP_034637767.1

46. Maltodextrin glucosidase (maltoheptaose) (MLTG5), EC 3.2.1.20
   H2O + Maltoheptaose → D-Glucose + Maltohexaose  (cytosol)
   Genes: WP_034635884.1 or WP_034635885.1

47. Maltodextrin glucosidase (maltohexaose) (MLTG4), EC 3.2.1.20
   H2O + Maltohexaose → D-Glucose + Maltopentaose  (cytosol)
   Genes: WP_034635884.1 or WP_034635885.1

48. Maltodextrin glucosidase (maltopentaose) (MLTG3), EC 3.2.1.74
   H2O + Maltopentaose → D-Glucose + Maltotetraose  (cytosol)
   Genes: WP_034635884.1 or WP_034635885.1

49. Maltodextrin glucosidase (maltotetraose) (MLTG2)
   H2O + Maltotetraose → D-Glucose + Maltotriose  (cytosol)
   Genes: WP_034635884.1 or WP_034635885.1

50. Maltodextrin glucosidase (maltotriose) (MLTG1), EC 3.2.1.20
   H2O + Maltotriose → D-Glucose + Maltose  (cytosol)
   Genes: WP_034635884.1 or WP_034635885.1

51. Maltose trehalose isomerase (MTI), EC 5.4.99.16
   Trehalose ⇌ Maltose  (cytosol)
   Genes: WP_084157923.1

52. Methylmalonyl-CoA decarboxylase (MMCD), EC 4.1.1.9
   H+ + (S)-Methylmalonyl-CoA → CO2 + Propanoyl-CoA  (cytosol)

53. 2-methylcitrate synthase (MCITS), EC 2.3.3.5
   H2O + Oxaloacetate + Propanoyl-CoA → 2-Methylcitrate + CoA + H+  (cytosol)
   Genes: WP_034641408.1

54. Pyruvate synthase (POR3b)
   2-Oxobutanoate + CoA + Ferredoxin (oxidized form 4:2) ⇌ CO2 + H+ + Propanoyl-CoA + Ferredoxin (reduced form 4:2)  (cytosol)

55. 4-methyl-2-oxopentaoate dehydrogenase (ferredoxin) (VOR1b)
   4-Methyl-2-oxopentanoate + CoA + Ferredoxin (oxidized form 4:2) ⇌ CO2 + H+ + Isovaleryl-CoA + Ferredoxin (reduced form 4:2)  (cytosol)

56. 3-methyl-2-oxopentanoate dehydrogenase (ferredoxin) (VOR3b)
   (S)-3-Methyl-2-oxopentanoate + CoA + Ferredoxin (oxidized form 4:2) ⇌ CO2 + H+ + 2-Methylbutanoyl-CoA + Ferredoxin (reduced form 4:2)  (cytosol)

57. Phosphate acetyltransferase (PTA2), EC 2.3.1.8
   Phosphate + Propanoyl-CoA → CoA + Propanoyl phosphate  (cytosol)
   Genes: WP_034635497.1

58. Propionate kinase (PPAKr), EC 2.7.2.15
   ADP + Propanoyl phosphate ⇌ ATP + Propionate (n-C3:0)  (cytosol)
   Genes: WP_034639651.1

59. Acetate-CoA ligase (ADP-forming) (ACCOAL), EC 6.2.1.13
   ATP + CoA + Propionate (n-C3:0) → ADP + Phosphate + Propanoyl-CoA  (cytosol)
   Genes: WP_034641489.1

60. 2-oxopent-4-enoate hydratase (OP4ENH), EC 4.2.1.80
   H2O + 2-Oxopent-4-enoate → 4-Hydroxy-2-oxopentanoate  (cytosol)
   Genes: WP_034638335.1

61. 4-hydroxy-2-oxopentanoate aldolase (HOPNTAL), EC 4.1.3.39
   4-Hydroxy-2-oxopentanoate → Acetaldehyde + Pyruvate  (cytosol)
   Genes: WP_034638338.1

62. Phosphoglycolate phosphatase (PGLYCP), EC 3.1.3.18
   2-Phosphoglycolate + H2O → Glycolate + Phosphate  (cytosol)
   Genes: WP_034635048.1 or WP_034638530.1 or WP_034641265.1 or WP_051758933.1 or WP_051759042.1

63. Phosphomannomutase (PMANM), EC 5.4.2.8
   D-Mannose 1-phosphate ⇌ D-Mannose 6-phosphate  (cytosol)
   Genes: WP_034638853.1 or WP_034642343.1

64. Sucrose hydrolyzing enzyme (SUCR), EC 3.2.1.48
   H2O + Sucrose → D-Fructose + D-Glucose  (cytosol)
   Genes: WP_034635885.1

65. Trehalose-6-phosphate hydrolase (TRE6PH), EC 3.2.1.93
   H2O + Alpha,alpha'-Trehalose 6-phosphate → D-Glucose 6-phosphate + D-Glucose  (cytosol)
   Genes: WP_034635885.1 or WP_084157923.1

66. UDPglucose 4-epimerase (UDPG4E), EC 5.1.3.2
   UDPglucose ⇌ UDPgalactose  (cytosol)
   Genes: WP_034635154.1 or WP_034635295.1 or WP_034639962.1 or WP_034640540.1 or WP_034641757.1